RNA biosynthesis > organelle machinery > RNA polymerase activities > plastid-encoded RNA polymerase (PEP) complex > essential co-factor components > component PAP10/TrxZ
Lolium perenne, MapMan bin assignment (PLAZA 5.0)

Identifier: 15.6.1.2.2.10
Parent bin: RNA biosynthesis > organelle machinery > RNA polymerase activities > plastid-encoded RNA polymerase (PEP) complex > essential co-factor components

Genes assigned to this bin (1):
- V3.Lp_chr7_0.1G6080
